# Amino acid metabolism > biosynthesis > glutamate family > glutamate-derived amino acids

Organism: Capsicum annuum
Source: MapMan bin assignment (PLAZA 5.0)

Amino acid metabolism > biosynthesis > glutamate family > glutamate-derived amino acids > ornithine (8):
- CAN.G322.41
- CAN.G1381.2
- CAN.G278.17
- CAN.G99.5
- CAN.G97.19
- CAN.G981.30
- CAN.G1075.45
- CAN.G135.28

Amino acid metabolism > biosynthesis > glutamate family > glutamate-derived amino acids > arginine (10):
CAN.G1001.11, CAN.G1226.45, CAN.G1241.25, CAN.G1528.7, CAN.G2021.3, CAN.G312.9, CAN.G475.29, CAN.G479.50, CAN.G816.23, CAN.G847.3

Amino acid metabolism > biosynthesis > glutamate family > glutamate-derived amino acids > gamma-aminobutyrate (GABA) (4):
- CAN.G222.172
- CAN.G282.89
- CAN.G449.10
- CAN.G637.10

Amino acid metabolism > biosynthesis > glutamate family > glutamate-derived amino acids > proline (3):
- CAN.G55.4
- CAN.G42.14
- CAN.G56.12

Identifier: 4.1.1.1
Parent bin: Amino acid metabolism > biosynthesis > glutamate family
Child terms with annotated genes: Amino acid metabolism > biosynthesis > glutamate family > glutamate-derived amino acids > ornithine (8); Amino acid metabolism > biosynthesis > glutamate family > glutamate-derived amino acids > arginine (10); Amino acid metabolism > biosynthesis > glutamate family > glutamate-derived amino acids > gamma-aminobutyrate (GABA) (4); Amino acid metabolism > biosynthesis > glutamate family > glutamate-derived amino acids > proline (3)
